LPS core biosynthesis in Sediminihaliea albiluteola

Class: Bacterial outer membrane biogenesis. Proteins placed by automatic annotation (unreviewed entries).

Member: D-glycero-beta-D-manno-heptose 1-phosphate adenylyltransferase (EC 2.7.7.70); D-glycero-beta-D-manno-heptose-7-phosphate kinase (EC 2.7.1.167). Genes: hldE (H2508_12105, A0A7W2YK61)
  D-glycero-beta-D-manno-heptose 1-phosphate + ATP + H(+) = ADP-D-glycero-beta-D-manno-heptose + diphosphate [RHEA:27465]
  D-glycero-beta-D-manno-heptose 7-phosphate + ATP = D-glycero-beta-D-manno-heptose 1,7-bisphosphate + ADP + H(+) [RHEA:27473]
Member: lipid IVA 3-deoxy-D-manno-octulosonic acid transferase (EC 2.4.99.12). Genes: waaA (H2508_12120, A0A7W2TXN9)
  lipid IVA (E. coli) + CMP-3-deoxy-beta-D-manno-octulosonate = alpha-Kdo-(2->6)-lipid IVA (E. coli) + CMP + H(+) [RHEA:28066]
Other members. Genes: rfaP (H2508_12030, A0A7W2YK54)
